Target: A6HSL9
Organism: Rattus norvegicus (translated from human by orthology)
Evidence: text mining, prediction, high-throughput screens or automatic expansion of pathway diagrams; not curated as such by hand
Identifier: A6HSL9

Text-mined or predicted regulation:
1. Transcription factors without a cited paper, each regulates transcription of A6HSL9: A0A8I5ZMQ8, A6IHU9, Egr1, Esr1, Ets1, Fos, Gata2, Prdm14, Tfap2c [PAZAR, DoRothEA confidence D]; A0A8I6GBK7, A6IHA5, Zfp1007l1, Zfp273l-ps1 [ReMap, DoRothEA confidence D]; Myc [RegNetwork, TRED, DoRothEA confidence D]; Spi1 [ARACNe-GTEx, PAZAR, DoRothEA confidence D]